Organism: Burhinus bistriatus. Proteins placed by automatic annotation (unreviewed entries).

Sub-pathway: protein N(6)-(lipoyl)lysine from lipoate
Step 2 of 2: lipoyl amidotransferase (EC 2.3.1.200). Genes: Lipt1 (BURBIS_R12531, A0A7K4T904)
  N(6)-[(R)-lipoyl]-L-lysyl-[glycine-cleavage complex H protein] + L-lysyl-[lipoyl-carrier protein] = L-lysyl-[glycine-cleavage complex H protein] + N(6)-[(R)-lipoyl]-L-lysyl-[lipoyl-carrier protein] [RHEA:16413]
  (R)-lipoyl-5'-AMP + L-lysyl-[lipoyl-carrier protein] = N(6)-[(R)-lipoyl]-L-lysyl-[lipoyl-carrier protein] + AMP + 2 H(+) [RHEA:20473]

Pathway: protein lipoylation via exogenous pathway (protein modification) in Burhinus bistriatus.
